AGORA2 Cutibacterium acnes HL037PA2: Pentose phosphate pathway
Organism: Cutibacterium acnes HL037PA2
19 reactions and 22 genes.

1. Deoxyribokinase, EC 2.7.1.15
   ATP + 2-deoxy-D-ribose -> 2-deoxy-D-ribose 5-phosphate(2-) + ADP + H+  (cytosol)
   Genes: HMPREF9621_RS01165 or HMPREF9621_RS11920

2. 2-Deoxy-D-ribose-5-phosphate acetaldehyde-lyase, EC 4.1.2.4
   2-deoxy-D-ribose 5-phosphate(2-) <-> Acetaldehyde + Glyceraldehyde 3-phosphate  (cytosol)
   Genes: HMPREF9621_RS06915 or HMPREF9621_RS01150

3. 2-dehydro-3-deoxy-D-gluconate-6-phosphate, EC 4.1.2.14
   2-Dehydro-3-deoxy-D-gluconate 6-phosphate <-> Glyceraldehyde 3-phosphate + Pyruvate  (cytosol)
   Genes: 765123.3.1411_1.peg or 765123.3.2157_1.peg

4. Transaldolase, EC 2.2.1.2
   Glyceraldehyde 3-phosphate + Sedoheptulose 7-phosphate <-> D-Erythrose 4-phosphate + D-Fructose 6-phosphate  (cytosol)
   Genes: 765123.3.2066_41.peg

5. Sedoheptulose 1,7-bisphosphate D-glyceraldehyde-3-phosphate-lyase, EC 4.1.2.13
   Sedoheptulose 1,7-bisphosphate <-> Dihydroxyacetone phosphate + D-Erythrose 4-phosphate  (cytosol)
   Genes: HMPREF9621_RS07060 or HMPREF9621_RS07000

6. Transketolase, EC 2.2.1.1
   D-Erythrose 4-phosphate + D-xylulose 5-phosphate(2-) <-> D-Fructose 6-phosphate + Glyceraldehyde 3-phosphate  (cytosol)
   Genes: 765123.3.2620_42.peg

7. Transketolase, EC 2.2.1.1
   alpha-D-Ribose 5-phosphate + D-xylulose 5-phosphate(2-) <-> Glyceraldehyde 3-phosphate + Sedoheptulose 7-phosphate  (cytosol)
   Genes: 765123.3.2620_42.peg

8. ATPSedoheptulose 7-phosphate 1-phosphotransferase, EC 2.7.1.11
   ATP + Sedoheptulose 7-phosphate -> ADP + H+ + Sedoheptulose 1,7-bisphosphate  (cytosol)
   Genes: HMPREF9621_RS11585

9. beta-D-Glucose-6-phosphateNADP+ 1-oxoreductase, EC 1.1.1.49
   beta-D-glucose 6-phosphate + NADP+ <-> 6-phospho-D-glucono-1,5-lactone + H+ + NADPH  (cytosol)
   Genes: 765123.3.1042_46.peg

10. 6-Phosphogluconolactonase, EC 3.1.1.31
   6-phospho-D-glucono-1,5-lactone + H2O -> 6-Phospho-D-gluconate + H+  (cytosol)
   Genes: 765123.3.1040_31.peg

11. Phosphogluconate Dehydrogenase, EC 1.1.1.351, 1.1.1.44
   6-Phospho-D-gluconate + NADP+ -> CO2 + NADPH + D-ribulose 5-phosphate(2-)  (cytosol)
   Genes: 765123.3.1000_18.peg

12. Ribulose 5-Phosphate 3-Epimerase, EC 5.1.3.1
   D-ribulose 5-phosphate(2-) <-> D-xylulose 5-phosphate(2-)  (cytosol)
   Genes: HMPREF9621_RS01245

13. Ribose-5-Phosphate Isomerase, EC 5.3.1.6
   alpha-D-Ribose 5-phosphate <-> D-ribulose 5-phosphate(2-)  (cytosol)
   Genes: 765123.3.1006_40.peg or 765123.3.2612_40.peg

14. glucose 6-phosphate dehydrogenase
   D-Glucose 6-phosphate + NADP+ -> 6-phospho-D-glucono-1,5-lactone + H+ + NADPH  (cytosol)
   Genes: 765123.3.1042_46.peg

15. gluconokinase, EC 2.7.1.12
   ATP + D-gluconate -> 6-Phospho-D-gluconate + ADP + H+  (cytosol)
   Genes: HMPREF9621_RS03545

16. Ribokinase, EC 2.7.1.15
   ATP + D-ribose -> ADP + H+ + alpha-D-Ribose 5-phosphate  (cytosol)
   Genes: HMPREF9621_RS01165 or HMPREF9621_RS11920

17. Phosphoribosylpyrophosphate Synthetase, EC 2.7.6.1
   ATP + alpha-D-Ribose 5-phosphate <-> AMP + H+ + 5-Phospho-alpha-D-ribose 1-diphosphate  (cytosol)
   Genes: HMPREF9621_RS09130

18. D-Ribulokinase, EC 2.7.1.47
   ATP + D-ribulose -> ADP + H+ + D-ribulose 5-phosphate(2-)  (cytosol)
   Genes: HMPREF9621_RS12145 or HMPREF9621_RS12155 or HMPREF9621_RS13890

19. L-ribulokinase (L-ribulose), EC 2.7.1.16
   ATP + L-Ribulose -> ADP + H+ + L-Ribulose 5-phosphate  (cytosol)
   Genes: HMPREF9621_RS12155 or HMPREF9621_RS13890 or HMPREF9621_RS12145